Organism: Mus musculus (translated from human by orthology)

Regulation collected from pathway and interaction resources:
1. Ar (Androgen receptor) regulates transcription of [this gene product] [HTRIdb; PMID 20610535]

Target: Asrgl1
Identifier: Q8C0M9
Protein name: Isoaspartyl peptidase/L-asparaginase